A KEGG organism pathway
Organism: Pantoea agglomerans C410P1 (Prokaryotes > Bacteria > Enterobacteria > Pantoea)
The steps and any description are KEGG's general ones. This genome's genes are matched to them by orthology.

Reactions:
Propenoyl-CoA <=> 3-Hydroxypropionyl-CoA. 3-Hydroxypropionyl-CoA <=> Propenoyl-CoA + H2O (R03045, EC 4.2.1.17). Catalysed by 3-hydroxyacyl-CoA dehydrogenase / enoyl-CoA hydratase / 3-hydroxybutyryl-CoA epimerase: BEE12_01355; 3-hydroxyacyl-CoA dehydrogenase / enoyl-CoA hydratase / 3-hydroxybutyryl-CoA epimerase / enoyl-CoA isomerase: BEE12_07725.
3-Oxopropanoate => Acetyl-CoA. 3-Oxopropanoate + CoA + NAD+ <=> Acetyl-CoA + CO2 + NADH + H+ (R00705, EC 1.2.1.18, 1.2.1.27). Catalysed by malonate-semialdehyde dehydrogenase (acetylating) / methylmalonate-semialdehyde dehydrogenase: BEE12_05585.
3-Oxopropanoate => Acetyl-CoA. 3-Oxopropanoate + CoA + NADP+ <=> Acetyl-CoA + CO2 + NADPH + H+ (R00706, EC 1.2.1.18). Catalysed by malonate-semialdehyde dehydrogenase (acetylating) / methylmalonate-semialdehyde dehydrogenase: BEE12_05585.
(Z)-But-2-ene-1,2,3-tricarboxylate <=> (2S,3R)-3-Hydroxybutane-1,2,3-tricarboxylate. (2S,3R)-3-Hydroxybutane-1,2,3-tricarboxylate <=> (Z)-But-2-ene-1,2,3-tricarboxylate + H2O (R04425, EC 4.2.1.99). Catalysed by aconitate hydratase 2 / 2-methylisocitrate dehydratase: BEE12_10490; aconitate hydratase A / 2-methylisocitrate dehydratase: BEE12_17405.
(2S,3R)-3-Hydroxybutane-1,2,3-tricarboxylate <=> Succinate. (2S,3R)-3-Hydroxybutane-1,2,3-tricarboxylate <=> Pyruvate + Succinate (R00409, EC 4.1.3.30). Catalysed by isocitrate/methylisocitrate lyase: BEE12_07960.
Propanoyl-CoA <=> Propionyladenylate. Propionyladenylate + CoA <=> AMP + Propanoyl-CoA (R00926, EC 6.2.1.1). Catalysed by acetyl-CoA synthetase: BEE12_08260.
Propionyladenylate <=> Propanoate. ATP + Propanoate <=> Diphosphate + Propionyladenylate (R01354, EC 6.2.1.1). Catalysed by acetyl-CoA synthetase: BEE12_08260.
Propanoyl phosphate <=> Propanoyl-CoA. Propanoyl-CoA + Orthophosphate <=> Propanoyl phosphate + CoA (R00921, EC 2.3.1.8). Catalysed by phosphate acetyltransferase: BEE12_01145.
2-Oxobutanoate <=> Propanoyl-CoA. 2-Oxobutanoate + CoA <=> Propanoyl-CoA + Formate (R06987, EC 2.3.1.54). Catalysed by formate C-acetyltransferase: BEE12_13430.
Enzyme N6-(dihydrolipoyl)lysine => Enzyme N6-(lipoyl)lysine. Enzyme N6-(dihydrolipoyl)lysine + NAD+ <=> Enzyme N6-(lipoyl)lysine + NADH + H+ (R07618, EC 1.8.1.4). Catalysed by dihydrolipoyl dehydrogenase: BEE12_10465.
Propanoate <=> Propanoyl phosphate. ATP + Propanoate <=> ADP + Propanoyl phosphate (R01353, EC 2.7.2.1). Catalysed by acetate kinase: BEE12_01140.
Propenoyl-CoA => Propanoyl-CoA. Propanoyl-CoA + NADP+ <=> Propenoyl-CoA + NADPH + H+ (R00919, EC 1.3.1.-). Catalysed by acrylyl-CoA reductase (NADPH): BEE12_03445.
beta-Alanine <=> 3-Oxopropanoate. beta-Alanine + 2-Oxoglutarate <=> 3-Oxopropanoate + L-Glutamate (R00908, EC 2.6.1.19). Catalysed by 4-aminobutyrate aminotransferase: BEE12_21110; 4-aminobutyrate aminotransferase / (S)-3-amino-2-methylpropionate transaminase / 5-aminovalerate transaminase: BEE12_00030.
Acetyl-CoA => Malonyl-CoA. ATP + Acetyl-CoA + HCO3- <=> ADP + Orthophosphate + Malonyl-CoA (R00742, EC 6.4.1.2). Catalysed by acetyl-CoA carboxylase, biotin carboxylase subunit: BEE12_04640; acetyl-CoA carboxylase carboxyl transferase subunit alpha: BEE12_10775; acetyl-CoA carboxylase carboxyl transferase subunit beta: BEE12_01230; acetyl-CoA carboxylase biotin carboxyl carrier protein: BEE12_04635.
(S)-Methylmalonate semialdehyde => Propanoyl-CoA. (S)-Methylmalonate semialdehyde + CoA + NAD+ <=> Propanoyl-CoA + CO2 + NADH + H+ (R00935, EC 1.2.1.27). Catalysed by malonate-semialdehyde dehydrogenase (acetylating) / methylmalonate-semialdehyde dehydrogenase: BEE12_05585.
Succinate <=> Succinyl-CoA. ATP + Succinate + CoA <=> ADP + Orthophosphate + Succinyl-CoA (R00405, EC 6.2.1.5). Catalysed by succinyl-CoA synthetase alpha subunit: BEE12_12545; succinyl-CoA synthetase beta subunit: BEE12_12540.
Glycerone phosphate => Methylglyoxal. Glycerone phosphate <=> Methylglyoxal + Orthophosphate (R01016, EC 4.2.3.3). Catalysed by methylglyoxal synthase: BEE12_13690.
Hydroxyacetone => Propane-1,2-diol. Propane-1,2-diol + NAD+ <=> Hydroxyacetone + NADH + H+ (R10717, EC 1.1.1.6). Catalysed by glycerol dehydrogenase: BEE12_18440.
Propane-1,2-diol <=> (S)-Lactaldehyde. Propane-1,2-diol + NAD+ <=> (S)-Lactaldehyde + NADH + H+ (R02257, EC 1.1.1.77). Catalysed by lactaldehyde reductase: BEE12_19750.
(S)-Lactaldehyde <=> Methylglyoxal. (S)-Lactaldehyde + NAD+ <=> Methylglyoxal + NADH + H+ (R10715, EC 1.1.1.6). Catalysed by glycerol dehydrogenase: BEE12_18440.

Compounds on the reference map, across all species:
Acetyl-CoA; Oxaloacetate; Succinate; Thiamin diphosphate; Malonyl-CoA; Succinyl-CoA; beta-Alanine; Propanoyl-CoA; 2-Oxobutanoate; Glycerone phosphate; Propanoate; (S)-Lactate; 3-Oxopropanoate; (S)-Lactaldehyde; Propanal; Acrylic acid; Methylglyoxal; Propane-1,2-diol; (S)-Methylmalonyl-CoA; Propynoate; Lactoyl-CoA; Propenoyl-CoA; 3-Hydroxypropanoate; (R)-Methylmalonyl-CoA; Methylmalonate; 2-Methylcitrate; beta-Alanyl-CoA; Propanoyl phosphate; (Z)-But-2-ene-1,2,3-tricarboxylate; (2S,3R)-3-Hydroxybutane-1,2,3-tricarboxylate; Hydroxyacetone; 3-Hydroxypropionyl-CoA; Propane-1-ol; Propionyladenylate; 2-Hydroxybutanoic acid; 3-Oxopropionyl-CoA; (S)-Methylmalonate semialdehyde; Enzyme N6-(lipoyl)lysine; Enzyme N6-(dihydrolipoyl)lysine; 2-(alpha-Hydroxypropyl)thiamine diphosphate; Enzyme N6-(S-propyldihydrolipoyl)lysine; 2-Methyl-trans-aconitate

This pathway is Propanoate metabolism - Pantoea agglomerans C410P1.
KEGG pathway pagc00640
Class: Metabolism > Carbohydrate metabolism

Related pathways:
Glycolysis / Gluconeogenesis; Citrate cycle (TCA cycle); Glycine, serine and threonine metabolism; Cysteine and methionine metabolism; Valine, leucine and isoleucine degradation; beta-Alanine metabolism; Pyruvate metabolism; C5-Branched dibasic acid metabolism; Pantothenate and CoA biosynthesis
